Organism: Physcomitrium patens
Source: MapMan bin assignment (MapMan 3, cosmoss V1.6)

Genes assigned to this bin (4):
Pp1s123_79V6.1, Pp1s152_62V6.1, Pp1s136_42V6.1, Pp1s49_91V6.1

MapMan bin: lipid metabolism > glycolipid synthesis > DGDG synthase
Identifier: 11.10.2
Parent bin: lipid metabolism > glycolipid synthesis
